Pathway: Base excision repair - Companilactobacillus zhachilii
KEGG pathway lzh03410
Organism: Companilactobacillus zhachilii (Prokaryotes > Bacteria > Bacilli > Companilactobacillus)
The steps and any description are KEGG's general ones. This genome's genes are matched to them by orthology.
Class: Genetic Information Processing > Replication and repair

Genes:
D1B17_06040: endonuclease III [K10773; EC 3.2.2.-, 4.2.99.18]
D1B17_03545: uracil-DNA glycosylase [K03648; EC 3.2.2.27]
D1B17_08300: DNA-3-methyladenine glycosylase [K03652; EC 3.2.2.21]
mutM (D1B17_07990): DNA-formamidopyrimidine glycosylase [K10563; EC 3.2.2.23, 4.2.99.18]
D1B17_10920: DNA-3-methyladenine glycosylase I [K01246; EC 3.2.2.20]
xth (D1B17_03570): exodeoxyribonuclease III [K01142; EC 3.1.11.2]
D1B17_06275: deoxyribonuclease IV [K01151; EC 3.1.21.2]
polA (D1B17_07995): DNA polymerase I [K02335; EC 2.7.7.7]
recJ (D1B17_07240): single-stranded-DNA-specific exonuclease RecJ [K07462; EC 3.1.-.-]
ligA (D1B17_09820): NAD-dependent DNA ligase LigA [K01972; EC 6.5.1.2]
